EMBL GEMs Haloactinobacterium album DSM 21368: PHAs Metabolism
Organism: Haloactinobacterium album DSM 21368
8 reactions and 1 gene.
The model file names no subsystems; reactions are grouped by the subsystem or pathway that their identifiers have in BiGG, VMH, KEGG or MetaCyc, so a group may be only a fragment of its pathway.

reaction | equation | compartment | EC | gene rule | PMID
3HAACOAT120: 3 Hydroxyacyl ACPCoA Transacylase | (R)-3-Hydroxydodecanoyl-[acyl-carrier protein] + Coenzyme A <-> Acyl carrier protein + (R)-3-Hydroxydodecanoyl-CoA | cytosol | - | - | -
3HAACOAT140: 3 Hydroxyacyl ACPCoA Transacylase | (R)-3-Hydroxytetradecanoyl-[acyl-carrier protein] + Coenzyme A <-> Acyl carrier protein + (R)-3-hydroxytetradecanoyl-coa | cytosol | - | - | -
3HAACOAT60: 3 Hydroxyacyl ACPCoA Transacylase | (R)-3-Hydroxyhexanoyl-[acyl-carrier protein] + Coenzyme A <-> Acyl carrier protein + (R)-Hydroxyhexanoyl-CoA | cytosol | - | - | -
3HAACOAT80: 3 Hydroxyacyl ACPCoA Transacylase | (R)-3-Hydroxyoctanoyl-[acyl-carrier protein] + Coenzyme A <-> Acyl carrier protein + (R)-Hydroxyoctanoyl-CoA | cytosol | - | - | -
RHACOAR80: 3R  3 Hydroxyacyl CoANADP oxidoreductase | 3-Oxooctanoyl-CoA + H+ + Nicotinamide adenine dinucleotide phosphate - reduced <-> Nicotinamide adenine dinucleotide phosphate + (R)-Hydroxyoctanoyl-CoA | cytosol | 1.1.1.36 | WP_089771445.1 | -
RHACOAR60: 3R  3 Hydroxyacyl CoANADP oxidoreductase | 3-Oxohexanoyl-CoA + H+ + Nicotinamide adenine dinucleotide phosphate - reduced <-> Nicotinamide adenine dinucleotide phosphate + (R)-Hydroxyhexanoyl-CoA | cytosol | 1.1.1.36 | WP_089771445.1 | -
RHACOAR140: 3R  3 Hydroxyacyl CoANADP oxidoreductase | 3-Oxotetradecanoyl-CoA + H+ + Nicotinamide adenine dinucleotide phosphate - reduced <-> Nicotinamide adenine dinucleotide phosphate + (R)-3-hydroxytetradecanoyl-coa | cytosol | 1.1.1.36 | WP_089771445.1 | -
RHACOAR120: R  Hydroxyacyl CoANADP oxidoreductase | 3-Oxododecanoyl-CoA + H+ + Nicotinamide adenine dinucleotide phosphate - reduced <-> Nicotinamide adenine dinucleotide phosphate + (R)-3-Hydroxydodecanoyl-CoA | cytosol | - | WP_089771445.1 | -